Pathway: Valine, leucine and isoleucine degradation - Acidithiobacillus ferriphilus
KEGG pathway afp00280
Organism: Acidithiobacillus ferriphilus (Prokaryotes > Bacteria > other Pseudomonadota > Acidithiobacillus)
The steps and any description are KEGG's general ones. This genome's genes are matched to them by orthology.
Class: Metabolism > Amino acid metabolism

## Reactions
L-Leucine <=> 4-Methyl-2-oxopentanoate. L-Leucine + 2-Oxoglutarate <=> 4-Methyl-2-oxopentanoate + L-Glutamate (R01090, EC 2.6.1.42). Catalysed by branched-chain amino acid aminotransferase: K1Y48_09630.
Enzyme N6-(dihydrolipoyl)lysine => Enzyme N6-(lipoyl)lysine. Enzyme N6-(dihydrolipoyl)lysine + NAD+ <=> Enzyme N6-(lipoyl)lysine + NADH + H+ (R07618, EC 1.8.1.4). Catalysed by dihydrolipoyl dehydrogenase: K1Y48_06720, K1Y48_10865, K1Y48_12310.
L-Valine <=> 3-Methyl-2-oxobutanoic acid. L-Valine + 2-Oxoglutarate <=> 3-Methyl-2-oxobutanoic acid + L-Glutamate (R01214, EC 2.6.1.42). Catalysed by branched-chain amino acid aminotransferase: K1Y48_09630.
L-Isoleucine <=> (S)-3-Methyl-2-oxopentanoic acid. L-Isoleucine + 2-Oxoglutarate <=> (S)-3-Methyl-2-oxopentanoic acid + L-Glutamate (R02199, EC 2.6.1.42). Catalysed by branched-chain amino acid aminotransferase: K1Y48_09630.
